Carbohydrate-active enzymes of one genome, by CAZy family (locus or protein name [GenBank protein]).
GlycosylTransferases (GT) in 2 proteins

GT2 (2): K668_00295 [AIA33651.1]; K668_02625 [AIA34101.1]

The entry described above is Mycoplasmopsis bovis CQ-W70.